Aminobenzoate degradation - Kocuria sp. KD4
KEGG pathway kod00627
Organism: Kocuria sp. KD4 (Prokaryotes > Bacteria > Actinomycetota > Kocuria)
Projected from a reference pathway through KEGG orthologs, so not all of it need apply to this organism.
Class: Metabolism > Xenobiotics biodegradation and metabolism

Reactions
- Benzoyl phosphate => Benzoate. Benzoyl phosphate + H2O <=> Benzoate + Orthophosphate (R01421, EC 3.6.1.7). Catalysed by acylphosphatase: HBK84_01790.
- 4-Hydroxybenzaldehyde => 4-Hydroxybenzoate. 4-Hydroxybenzaldehyde + NAD+ + H2O <=> 4-Hydroxybenzoate + NADH + H+ (R01293, EC 1.2.1.28). Catalysed by benzaldehyde dehydrogenase (NAD): HBK84_00440.
- Benzaldehyde => Benzoate. Benzaldehyde + NAD+ + H2O <=> Benzoate + NADH + H+ (R01419, EC 1.2.1.28). Catalysed by benzaldehyde dehydrogenase (NAD): HBK84_00440.
- Phenol => Catechol. Phenol + Oxygen + NADPH + H+ <=> Catechol + NADP+ + H2O (R00815, EC 1.14.13.7). Catalysed by phenol 2-monooxygenase (NADPH): HBK84_02765, HBK84_11870.
- Crotonoyl-CoA => (S)-3-Hydroxybutanoyl-CoA. (S)-3-Hydroxybutanoyl-CoA <=> Crotonoyl-CoA + H2O (R03026, EC 4.2.1.17). Catalysed by enoyl-CoA hydratase: HBK84_00940.
- Thiobenzamide => Thiobenzamide S-oxide. Thiobenzamide + Oxygen + NADPH + H+ <=> Thiobenzamide S-oxide + NADP+ + H2O (R07836, EC 1.14.13.-). Catalysed by monooxygenase: HBK84_04575.
- Thiobenzamide S-oxide => Thiobenzamide S,S-dioxide. Thiobenzamide S-oxide + NADPH + H+ + Oxygen <=> Thiobenzamide S,S-dioxide + NADP+ + H2O (R07837, EC 1.14.13.-). Catalysed by monooxygenase: HBK84_04575.
- Benzamide => Benzoate. Benzamide + H2O <=> Benzoate + Ammonia (R05590, EC 3.5.1.4). Catalysed by amidase: HBK84_00405, HBK84_10440.
